# RNA processing > organelle machinery > RNA modification > C-to-U RNA editing

Organism: Solanum lycopersicum
Source: MapMan bin assignment (MapMan store resource 539)

RNA processing > organelle machinery > RNA modification > C-to-U RNA editing > RNA editing factor (MORF) (7):
- LOC101251946 (multiple organellar RNA editing factor 1, mitochondrial-like)
- LOC101259714 (multiple organellar RNA editing factor 8, chloroplastic/mitochondrial)
- LOC101263164 (multiple organellar RNA editing factor 8, chloroplastic/mitochondrial)
- LOC101267671 (DAG protein, chloroplastic)
- Solyc01g066060
- Solyc05g054960
- Solyc06g008220

RNA processing > organelle machinery > RNA modification > C-to-U RNA editing > RNA editing factor (ORRM) (7):
LOC101246778, LOC101247067, LOC101254436, LOC101257264, LOC101261381, LOC101264445, ORRM4

RNA processing > organelle machinery > RNA modification > C-to-U RNA editing > RNA editing factor (OZ) (4):
LOC101250201, LOC138340600, LOC101264457, LOC101256901

RNA processing > organelle machinery > RNA modification > C-to-U RNA editing > PPR-type RNA editing factor activities (57):
Solyc03g116840 LOC101254247 LOC101243708 LOC101254312 Solyc11g062250 LOC101250161 LOC101247759 LOC101247893 Solyc11g064750 Solyc07g045510 LOC101265612 LOC101245408 LOC101247638 LOC101255183 LOC101266169 LOC101244251 LOC101261877 LOC101247663 LOC101245567 LOC101256579 LOC778342 Solyc06g076900 LOC101264944 Solyc11g017370 LOC101251033
Solyc01g091610 LOC101257644 Solyc09g059575 Solyc03g118790 Solyc06g062610 LOC101248822 LOC104644825 Solyc01g081290 Solyc04g080830 LOC101252167 LOC101263897 LOC101256843 LOC101260572 LOC101250049 LOC101258814 Solyc04g039940 LOC101265961 LOC101268085 Solyc04g064750 Solyc09g009950 Solyc07g005850 LOC101252818 Solyc11g011860 Solyc05g013200 LOC101250169
LOC101245160 Solyc05g006460 LOC101252589 Solyc02g094480 Solyc03g111210 Solyc02g081900 LOC101260676

RNA processing > organelle machinery > RNA modification > C-to-U RNA editing > RNA editing co-factor (WTG1) (1):
- LOC101262292 (uncharacterized LOC101262292)

Identifier: 16.6.2.2
Parent bin: RNA processing > organelle machinery > RNA modification
Child terms with annotated genes: RNA processing > organelle machinery > RNA modification > C-to-U RNA editing > RNA editing factor (MORF) (7); RNA processing > organelle machinery > RNA modification > C-to-U RNA editing > RNA editing factor (ORRM) (7); RNA processing > organelle machinery > RNA modification > C-to-U RNA editing > RNA editing factor (OZ) (4); RNA processing > organelle machinery > RNA modification > C-to-U RNA editing > PPR-type RNA editing factor activities (57); RNA processing > organelle machinery > RNA modification > C-to-U RNA editing > RNA editing co-factor (WTG1) (1)
